# Aminobenzoate degradation - Kytococcus sedentarius
KEGG pathway kse00627
Organism: Kytococcus sedentarius (Prokaryotes > Bacteria > Actinomycetota > Kytococcus)
The steps and any description are KEGG's general ones. This genome's genes are matched to them by orthology.
Only part of this genome's gene assignments is listed here.
Class: Metabolism > Xenobiotics biodegradation and metabolism

Reactions:
* Crotonoyl-CoA => (S)-3-Hydroxybutanoyl-CoA. (S)-3-Hydroxybutanoyl-CoA <=> Crotonoyl-CoA + H2O (R03026, EC 4.2.1.17). Catalysed by enoyl-CoA hydratase: Ksed_09590, Ksed_19110.
